Organism: Trochodendron aralioides
Source: MapMan bin assignment (PLAZA 5.0)

Subgroup 1 (21):
TAR362G0772, TAR365G0336, TAR365G0832, TAR374G1460, TAR376G0513, TAR376G0904, TAR376G1037, TAR381G0290, TAR381G0428, TAR381G1639, TAR383G0094, TAR624G0979, TAR628G0265, TAR628G0536, TAR628G0540, TAR628G0565, TAR628G0813, TAR628G0923, TAR628G1252, TAR628G1595, TAR633G2570

Subgroup 2 (5):
TAR636G1738 TAR627G0218 TAR625G1379 TAR627G0649 TAR374G0571

Subgroup 3 (3):
TAR374G1356, TAR628G1564, TAR623G0458

Subgroup 4 (6):
TAR628G1197, TAR374G0334, TAR375G1140, TAR369G0585, TAR623G1387, TAR623G1184

Subgroup 5 (8):
TAR376G0718 TAR629G3210 TAR624G1011 TAR627G0463 TAR626G1327 TAR628G1197 TAR627G0921 TAR626G1164

Subgroup 6 (1):
TAR383G1084

Subgroup 7 (1):
TAR375G0166

MapMan bin: Protein homeostasis > proteolysis > serine-type peptidase activities > S8-class protease (subtilisin) families
Identifier: 19.4.2.1
Parent bin: Protein homeostasis > proteolysis > serine-type peptidase activities
Child terms with annotated genes: Protein homeostasis > proteolysis > serine-type peptidase activities > S8-class protease (subtilisin) families > protease (SBT1) (21); Protein homeostasis > proteolysis > serine-type peptidase activities > S8-class protease (subtilisin) families > protease (SBT2) (5); Protein homeostasis > proteolysis > serine-type peptidase activities > S8-class protease (subtilisin) families > protease (SBT3) (3); Protein homeostasis > proteolysis > serine-type peptidase activities > S8-class protease (subtilisin) families > protease (SBT4) (6); Protein homeostasis > proteolysis > serine-type peptidase activities > S8-class protease (subtilisin) families > protease (SBT5) (8); Protein homeostasis > proteolysis > serine-type peptidase activities > S8-class protease (subtilisin) families > protease (SBT6.1) (1); Protein homeostasis > proteolysis > serine-type peptidase activities > S8-class protease (subtilisin) families > protease (SBT6.2) (1)
